One subsystem of EMBL GEMs Streptomyces viridochromogenes DSM 40736, a genome-scale metabolic model of Streptomyces viridochromogenes DSM 40736: 5 reactions and 5 genes.
The model file names no subsystems; reactions are grouped by the subsystem or pathway that their identifiers have in BiGG, VMH, KEGG or MetaCyc, so a group may be only a fragment of its pathway.

1. Beta-glucosidase, EC 3.2.1.74
   H2O + Cellobiose => 2 D-Glucose  (cytosol)
   Genes: WP_039932429.1 or WP_039933508.1

2. Beta-fructofuranosidase
   H2O + Alpha,alpha'-Trehalose 6-phosphate => D-Fructose + D-Glucose 6-phosphate  (cytosol)
   Genes: WP_039934141.1

3. Maltose 6  phosphate glucosidase, EC 3.2.1.122
   H2O + Maltose 6'-phosphate => D-Glucose 6-phosphate + D-Glucose  (cytosol)
   Genes: WP_039934141.1

4. Alpha glucosidase, EC 3.2.1.20
   H2O + Maltose => 2 D-Glucose  (cytosol)
   Genes: WP_003992116.1

5. Maltose phosphorylase, EC 2.4.1.8
   Maltose + Phosphate => D-Glucose + Beta D Glucose 1 phosphate  (cytosol)
   Genes: WP_003994988.1

Subsystem: Starch and sucrose metabolism